A KEGG organism pathway
Organism: Hydrogenophaga sp. SNF1 (Prokaryotes > Bacteria > Betaproteobacteria > Hydrogenophaga)
The steps and any description are KEGG's general ones. This genome's genes are matched to them by orthology.

## Interactions and regulation (reference wiring, genes placed by orthology)
Sulfate/Thiosulfate is linked to the complex of SOM08_01035 [cysA] + cysW + cysT + SOM08_01050 [cysP] (relation type not given).
Orthophosphate is linked to the complex of pstB + pstA + pstC + pstS (relation type not given).
Tungstate is linked to the complex of SOM08_12750 [tupC] + SOM08_12745 [tupB] + SOM08_12755 [tupA] (relation type not given).
Nitrate/Nitrite/Cyanate is linked to the complex of SOM08_00860 [nrtC]/SOM08_15525 [nrtC] + ntrB + SOM08_00850 [nrtA]/SOM08_15515 [nrtA] (relation type not given).
L-Glutamine is linked to the complex of glnQ + glnP + glnH (relation type not given).
Orthophosphoric monoester is linked to the complex of phnC/SOM08_11565 [phnC] + phnE/SOM08_11560 [phnE] + phnD/SOM08_12735 [phnD] (relation type not given).
Alkanesulfonate is linked to the complex of SOM08_21305 [ssuB] + SOM08_21310 [ssuC] + SOM08_09900 [ssuA]/SOM08_21300 [ssuA] (relation type not given).
Lipo-oligosaccharide is linked to the complex of SOM08_18330 [nodI] + SOM08_18335 [nodJ] (relation type not given).
Fe3+ is linked to the complex of SOM08_11185 [afuC]/SOM08_17060 [afuC] + SOM08_17055 [afuB] + SOM08_10185 [afuA] (relation type not given).
Molybdate is linked to the complex of SOM08_00375 [modC] + modB + modA/SOM08_11660 [modA] (relation type not given).
L-Amino acid is linked to the complex of SOM08_07615 [aapP] + SOM08_07620 [aapM] + SOM08_07625 [aapQ] + SOM08_07630 [aapJ] (relation type not given).
Lipoprotein is linked to the complex of lolD + SOM08_16725 [lolC_E_F] (relation type not given).
Putrescine is linked to the complex of SOM08_00595 [potI] + potA + SOM08_00580 [potF] + SOM08_00590 [potH] (relation type not given).
L-Arginine/L-Ornithine is linked to the complex of SOM08_14855 [aotP] + SOM08_14840 [aotQ] + SOM08_14845 [aotM] + SOM08_14835 [aotJ] (relation type not given).
Lipopolysaccharide is linked to the complex of lptB + lptG + lptF (relation type not given).
Maltose/Maltodextrin is linked to ugpC (relation type not given).
Betaine/Choline/L-Proline is linked to the complex of proV + proW + proX (relation type not given).
Galactose oligosaccharide/Cyclomaltodextrin/Maltodextrin is linked to ugpC (relation type not given).
L-Valine/L-Leucine/L-Isoleucine is linked to the complex of SOM08_00045 [livF] group (SOM08_00045 [livF], SOM08_00085 [livF], SOM08_02890 [livF], SOM08_02985 [livF], SOM08_03630 [livF], SOM08_07495 [livF], SOM08_09310 [livF], SOM08_11215 [livF], SOM08_13660 [livF], SOM08_14270 [livF], SOM08_14555 [livF], SOM08_17850 [livF], SOM08_18075 [livF], SOM08_18435 [livF], SOM08_20575 [livF], SOM08_21040 [livF], SOM08_21605 [livF]) + SOM08_00090 [livG] group (SOM08_00090 [livG], SOM08_11220 [livG], SOM08_14275 [livG], SOM08_00050 [livG], SOM08_02895 [livG], SOM08_02960 [livG], SOM08_03610 [livG], SOM08_07490 [livG], SOM08_09305 [livG], SOM08_13665 [livG], SOM08_14550 [livG], SOM08_17845 [livG], SOM08_18070 [livG], SOM08_18415 [livG], SOM08_20570 [livG], SOM08_21045 [livG], SOM08_21610 [livG]) + SOM08_00055 [livM] group (SOM08_00055 [livM], SOM08_02900 [livM], SOM08_02975 [livM], SOM08_03620 [livM], SOM08_07485 [livM], SOM08_09320 [livM], SOM08_13670 [livM], SOM08_14545 [livM], SOM08_17840 [livM], SOM08_18090 [livM], SOM08_18425 [livM], SOM08_20555 [livM], SOM08_21050 [livM], SOM08_21615 [livM]) + SOM08_00060 [livH] group (SOM08_00060 [livH], SOM08_00095 [livH], SOM08_02905 [livH], SOM08_02970 [livH], SOM08_03615 [livH], SOM08_07480 [livH], SOM08_09315 [livH], SOM08_11225 [livH], SOM08_13675 [livH], SOM08_14280 [livH], SOM08_14540 [livH], SOM08_17835 [livH], SOM08_18085 [livH], SOM08_18420 [livH], SOM08_20560 [livH], SOM08_21055 [livH], SOM08_21620 [livH]) + SOM08_00065 [livK] group (SOM08_00065 [livK], SOM08_00100 [livK], SOM08_02910 [livK], SOM08_02980 [livK], SOM08_03625 [livK], SOM08_09300 [livK], SOM08_11230 [livK], SOM08_12610 [livK], SOM08_13680 [livK], SOM08_14285 [livK], SOM08_14535 [livK], SOM08_15500 [livK], SOM08_17860 [livK], SOM08_17865 [livK], SOM08_18080 [livK], SOM08_18430 [livK], SOM08_20550 [livK], SOM08_21035 [livK], SOM08_21060 [livK], SOM08_21625 [livK]) (relation type not given).
Melibiose/Raffinose/Isomaltotriose is linked to ugpC (relation type not given).
Mannitol/D-Sorbitol is linked to ugpC (relation type not given).
Urea is linked to the complex of urtE/SOM08_08105 [urtE]/SOM08_21540 [urtE] + urtD/SOM08_08100 [urtD] + urtC/SOM08_08095 [urtC]/SOM08_21535 [urtC] + urtB/SOM08_08090 [urtB]/SOM08_21530 [urtB] + urtA/SOM08_08085 [urtA]/SOM08_21525 [urtA] (relation type not given).
Sucrose/Maltose/alpha,alpha-Trehalose is linked to ugpC (relation type not given).
Cellobiose is linked to ugpC (relation type not given).
alpha-1,5-L-Arabinobiose/alpha-1,5-L-Arabinotriose/alpha-1,5-L-Arabinotetraose is linked to ugpC (relation type not given).
Chitobiose is linked to ugpC (relation type not given).
Phospholipid is linked to the complex of SOM08_03050 [mlaF]/SOM08_04435 [mlaF] + mlaE/SOM08_03055 [mlaE]/SOM08_11470 [mlaE] + SOM08_04455 [mlaC] + mlaD/SOM08_03045 [mlaD]/SOM08_11475 [mlaD] + SOM08_04460 [mlaB] (relation type not given).
D-Glucose/D-Mannose is linked to ugpC (relation type not given).
Adenosine/Inosine/Uridine is linked to the complex of SOM08_05620 [bmpA]/SOM08_05645 [bmpA] + SOM08_05615 [nupC] + SOM08_05605 [nupA] + SOM08_05610 [nupB] (relation type not given).
Zinc cation is linked to the complex of SOM08_10115 [znuC] + SOM08_10120 [znuB] + SOM08_10110 [znuA] (relation type not given).
AI-2/D-Ribose/D-Xylose is linked to the complex of SOM08_18880 [rbsA] + SOM08_18875 [rbsC] + SOM08_18870 [rbsB] (relation type not given).
Cobalt ion is linked to SOM08_13590 [cbiO] (relation type not given).
Nickel is linked to SOM08_13590 [cbiO] (relation type not given).
sn-Glycerol 3-phosphate is linked to the complex of SOM08_04750 [ugpC] + ugpE + ugpA + ugpB (relation type not given).
Glycerol is linked to the complex of SOM08_19125 [glpS] + SOM08_19110 [glpQ] + SOM08_19115 [glpP] + SOM08_19100 [glpV] + SOM08_19120 [glpT] (relation type not given).

## Genes
SOM08_01050: sulfate ABC transporter substrate-binding protein [K02048]
SOM08_01065: sulfate ABC transporter substrate-binding protein [K23163]
cysT (SOM08_01045): (GenBank) sulfate ABC transporter permease subunit CysT [K02046]
cysW (SOM08_01040): (GenBank) sulfate ABC transporter permease subunit CysW [K02047]
SOM08_01035: sulfate ABC transporter ATP-binding protein [K02045; EC 7.3.2.3]
SOM08_12755: extracellular solute-binding protein [K05772]
SOM08_12745: ABC transporter permease [K05773]
SOM08_12750: phosphate ABC transporter ATP-binding protein [K06857; EC 7.3.2.6]
SOM08_00850: CmpA/NrtA family ABC transporter substrate-binding protein [K15576]
SOM08_15515: CmpA/NrtA family ABC transporter substrate-binding protein [K15576]
ntrB (SOM08_00855): (GenBank) nitrate ABC transporter permease [K15577]
ntrB (SOM08_15520): (GenBank) nitrate ABC transporter permease [K15577]
SOM08_00860: ABC transporter ATP-binding protein [K15578; EC 7.3.2.4]
SOM08_15525: ABC transporter ATP-binding protein [K15578; EC 7.3.2.4]
SOM08_09900: ABC transporter substrate-binding protein [K15553]
SOM08_21300: ABC transporter substrate-binding protein [K15553]
SOM08_21310: ABC transporter permease [K15554]
SOM08_21305: ABC transporter ATP-binding protein [K15555; EC 7.6.2.14]
modA (SOM08_00385): (GenBank) molybdate ABC transporter substrate-binding protein [K02020]
SOM08_11660: substrate-binding domain-containing protein [K02020]
modB (SOM08_00380): (GenBank) molybdate ABC transporter permease subunit [K02018]
SOM08_00375: ATP-binding cassette domain-containing protein [K02017; EC 7.3.2.5]
SOM08_10185: extracellular solute-binding protein [K02012]
SOM08_17055: iron ABC transporter permease [K02011]
SOM08_11185: ABC transporter ATP-binding protein [K02010; EC 7.2.2.7]
SOM08_17060: ABC transporter ATP-binding protein [K02010; EC 7.2.2.7]
SOM08_00580: extracellular solute-binding protein [K11073]
SOM08_00595: ABC transporter permease subunit [K11074]
SOM08_00590: ABC transporter permease subunit [K11075]
potA (SOM08_00585): (GenBank) polyamine ABC transporter ATP-binding protein [K11076; EC 7.6.2.16]
proX (SOM08_15320): (GenBank) glycine betaine/L-proline ABC transporter substrate-binding protein ProX [K02002]
proW (SOM08_15325): (GenBank) glycine betaine/L-proline ABC transporter permease ProW [K02001]
proV (SOM08_15330): (GenBank) glycine betaine/L-proline ABC transporter ATP-binding protein ProV [K02000; EC 7.6.2.9]
ugpC (SOM08_10825): (GenBank) sn-glycerol-3-phosphate ABC transporter ATP-binding protein UgpC [K10112; EC 7.5.2.-]
SOM08_04455: ABC transporter substrate-binding protein [K07323]
SOM08_03045: MlaD family protein [K02067]
mlaD (SOM08_04445): (GenBank) outer membrane lipid asymmetry maintenance protein MlaD [K02067]
SOM08_11475: MlaD family protein [K02067]
SOM08_03055: ABC transporter permease [K02066]
mlaE (SOM08_04440): (GenBank) lipid asymmetry maintenance ABC transporter permease subunit MlaE [K02066]
SOM08_11470: ABC transporter permease [K02066]
SOM08_04460: STAS domain-containing protein [K07122]
SOM08_03050: ATP-binding cassette domain-containing protein [K02065]
SOM08_04435: ABC transporter ATP-binding protein [K02065]
SOM08_05620: BMP family ABC transporter substrate-binding protein [K07335]
SOM08_05645: BMP family ABC transporter substrate-binding protein [K07335]
SOM08_05610: ABC transporter permease [K23535]
SOM08_05615: ABC transporter permease [K23536]
SOM08_05605: ABC transporter ATP-binding protein [K23537]
SOM08_18870: substrate-binding domain-containing protein [K10439]
SOM08_18875: ABC transporter permease [K10440]
SOM08_18880: sugar ABC transporter ATP-binding protein [K10441; EC 7.5.2.7]
SOM08_19100: ABC transporter substrate-binding protein [K17321]
SOM08_19115: sugar ABC transporter permease [K17322]
SOM08_19110: carbohydrate ABC transporter permease [K17323]
SOM08_19125: ABC transporter ATP-binding protein [K17324]
SOM08_19120: ABC transporter ATP-binding protein [K17325]
ugpB (SOM08_04765): (GenBank) sn-glycerol-3-phosphate ABC transporter substrate-binding protein UgpB [K05813]
ugpA (SOM08_04760): (GenBank) sn-glycerol-3-phosphate ABC transporter permease UgpA [K05814]
ugpE (SOM08_04755): (GenBank) sn-glycerol-3-phosphate ABC transporter permease UgpE [K05815]
SOM08_04750: sn-glycerol-3-phosphate import ATP-binding protein UgpC [K05816; EC 7.6.2.10]
pstS (SOM08_09795): (GenBank) phosphate ABC transporter substrate-binding protein PstS [K02040]
pstC (SOM08_09800): (GenBank) phosphate ABC transporter permease subunit PstC [K02037]
pstA (SOM08_09805): (GenBank) phosphate ABC transporter permease PstA [K02038]
pstB (SOM08_09810): (GenBank) phosphate ABC transporter ATP-binding protein PstB [K02036; EC 7.3.2.1]
phnD (SOM08_06750): (GenBank) phosphonate ABC transporter substrate-binding protein [K02044]
SOM08_12735: putative selenate ABC transporter substrate-binding protein [K02044]
phnD (SOM08_20075): (GenBank) phosphonate ABC transporter substrate-binding protein [K02044]
phnE (SOM08_06745): (GenBank) phosphonate ABC transporter, permease protein PhnE [K02042]
phnE (SOM08_11555): (GenBank) phosphonate ABC transporter, permease protein PhnE [K02042]
SOM08_11560: ABC transporter permease [K02042]
phnE (SOM08_20085): (GenBank) phosphonate ABC transporter, permease protein PhnE [K02042]
phnC (SOM08_06755): (GenBank) phosphonate ABC transporter ATP-binding protein [K02041; EC 7.3.2.2]
SOM08_11565: ATP-binding cassette domain-containing protein [K02041; EC 7.3.2.2]
phnC (SOM08_20080): (GenBank) phosphonate ABC transporter ATP-binding protein [K02041; EC 7.3.2.2]
glnH (SOM08_00275): (GenBank) glutamine ABC transporter substrate-binding protein GlnH [K10036]
glnP (SOM08_00270): (GenBank) glutamine ABC transporter permease GlnP [K10037]
glnQ (SOM08_00265): (GenBank) glutamine ABC transporter ATP-binding protein GlnQ [K10038; EC 7.4.2.1]
SOM08_07630: amino acid ABC transporter substrate-binding protein [K09969]
SOM08_07625: ABC transporter permease subunit [K09970]
SOM08_07620: amino acid ABC transporter permease [K09971]
SOM08_07615: amino acid ABC transporter ATP-binding protein [K09972; EC 7.4.2.1]
SOM08_14835: ABC transporter substrate-binding protein [K10022]
SOM08_14845: ABC transporter permease subunit [K10023]
SOM08_14840: ABC transporter permease [K10024]
SOM08_14855: ATP-binding cassette domain-containing protein [K10025; EC 7.4.2.1]
SOM08_00065: ABC transporter substrate-binding protein [K01999]
SOM08_00100: ABC transporter substrate-binding protein [K01999]
SOM08_02910: ABC transporter substrate-binding protein [K01999]
SOM08_02980: ABC transporter substrate-binding protein [K01999]
SOM08_03625: ABC transporter substrate-binding protein [K01999]
SOM08_09300: substrate-binding domain-containing protein [K01999]
SOM08_11230: ABC transporter substrate-binding protein [K01999]
SOM08_12610: branched-chain amino acid ABC transporter substrate-binding protein [K01999]
SOM08_13680: ABC transporter substrate-binding protein [K01999]
SOM08_14285: ABC transporter substrate-binding protein [K01999]
SOM08_14535: branched-chain amino acid ABC transporter substrate-binding protein [K01999]
SOM08_15500: branched-chain amino acid ABC transporter substrate-binding protein [K01999]
SOM08_17860: ABC transporter substrate-binding protein [K01999]
SOM08_17865: ABC transporter substrate-binding protein [K01999]
SOM08_18080: ABC transporter substrate-binding protein [K01999]
SOM08_18430: ABC transporter substrate-binding protein [K01999]
SOM08_20550: ABC transporter substrate-binding protein [K01999]
SOM08_21035: ABC transporter substrate-binding protein [K01999]
SOM08_21060: ABC transporter substrate-binding protein [K01999]
SOM08_21625: amino acid ABC transporter substrate-binding protein [K01999]
SOM08_00060: branched-chain amino acid ABC transporter permease [K01997]
SOM08_00095: branched-chain amino acid ABC transporter permease [K01997]
SOM08_02905: branched-chain amino acid ABC transporter permease [K01997]
SOM08_02970: branched-chain amino acid ABC transporter permease [K01997]
SOM08_03615: branched-chain amino acid ABC transporter permease [K01997]
SOM08_07480: branched-chain amino acid ABC transporter permease [K01997]
SOM08_09315: branched-chain amino acid ABC transporter permease [K01997]
SOM08_11225: branched-chain amino acid ABC transporter permease [K01997]
SOM08_13675: branched-chain amino acid ABC transporter permease [K01997]
SOM08_14280: branched-chain amino acid ABC transporter permease [K01997]
SOM08_14540: branched-chain amino acid ABC transporter permease [K01997]
SOM08_17835: branched-chain amino acid ABC transporter permease [K01997]
SOM08_18085: branched-chain amino acid ABC transporter permease [K01997]
SOM08_18420: branched-chain amino acid ABC transporter permease [K01997]
SOM08_20560: branched-chain amino acid ABC transporter permease [K01997]
SOM08_21055: branched-chain amino acid ABC transporter permease [K01997]
SOM08_21620: branched-chain amino acid ABC transporter permease [K01997]
SOM08_00055: branched-chain amino acid ABC transporter permease [K01998]
SOM08_00090: branched-chain amino acid ABC transporter ATP-binding protein/permease [K01995]
SOM08_02900: branched-chain amino acid ABC transporter permease [K01998]
SOM08_02975: branched-chain amino acid ABC transporter permease [K01998]
SOM08_03620: branched-chain amino acid ABC transporter permease [K01998]
SOM08_07485: ABC transporter ATP-binding protein [K01998]
SOM08_09320: branched-chain amino acid ABC transporter permease [K01998]
SOM08_11220: branched-chain amino acid ABC transporter ATP-binding protein/permease [K01995]
SOM08_13670: branched-chain amino acid ABC transporter permease [K01998]
SOM08_14275: branched-chain amino acid ABC transporter ATP-binding protein/permease [K01995]
SOM08_14545: branched-chain amino acid ABC transporter permease [K01998]
SOM08_17840: branched-chain amino acid ABC transporter permease [K01998]
SOM08_18090: branched-chain amino acid ABC transporter permease [K01998]
SOM08_18425: branched-chain amino acid ABC transporter permease [K01998]
SOM08_20555: branched-chain amino acid ABC transporter permease [K01998]
SOM08_21050: branched-chain amino acid ABC transporter permease [K01998]
SOM08_21615: branched-chain amino acid ABC transporter permease [K01998]
SOM08_00050: ABC transporter ATP-binding protein [K01995]
SOM08_02895: ABC transporter ATP-binding protein [K01995]
SOM08_02960: ABC transporter ATP-binding protein [K01995]
SOM08_03610: ABC transporter ATP-binding protein [K01995]
SOM08_07490: ABC transporter ATP-binding protein [K01995]
SOM08_09305: ABC transporter ATP-binding protein [K01995]
SOM08_13665: ABC transporter ATP-binding protein [K01995]
SOM08_14550: ABC transporter ATP-binding protein [K01995]
SOM08_17845: ABC transporter ATP-binding protein [K01995]
SOM08_18070: ABC transporter ATP-binding protein [K01995]
SOM08_18415: ABC transporter ATP-binding protein [K01995]
SOM08_20570: ABC transporter ATP-binding protein [K01995]
SOM08_21045: ABC transporter ATP-binding protein [K01995]
SOM08_21610: ABC transporter ATP-binding protein [K01995]
SOM08_00045: ABC transporter ATP-binding protein [K01996]
SOM08_00085: ABC transporter ATP-binding protein [K01996]
SOM08_02890: ABC transporter ATP-binding protein [K01996]
SOM08_02985: ABC transporter ATP-binding protein [K01996]
SOM08_03630: ABC transporter ATP-binding protein [K01996]
SOM08_07495: ABC transporter ATP-binding protein [K01996]
SOM08_09310: ABC transporter ATP-binding protein [K01996]
SOM08_11215: ABC transporter ATP-binding protein [K01996]
SOM08_13660: ABC transporter ATP-binding protein [K01996]
SOM08_14270: ABC transporter ATP-binding protein [K01996]
SOM08_14555: ABC transporter ATP-binding protein [K01996]
SOM08_17850: ABC transporter ATP-binding protein [K01996]
SOM08_18075: ABC transporter ATP-binding protein [K01996]
SOM08_18435: ABC transporter ATP-binding protein [K01996]
SOM08_20575: ABC transporter ATP-binding protein [K01996]
SOM08_21040: ABC transporter ATP-binding protein [K01996]
SOM08_21605: ABC transporter ATP-binding protein [K01996]
SOM08_08085: ABC transporter substrate-binding protein [K11959]
urtA (SOM08_16395): (GenBank) urea ABC transporter substrate-binding protein [K11959]
SOM08_21525: substrate-binding domain-containing protein [K11959]
SOM08_08090: branched-chain amino acid ABC transporter permease [K11960]
urtB (SOM08_16390): (GenBank) urea ABC transporter permease subunit UrtB [K11960]
SOM08_21530: branched-chain amino acid ABC transporter permease [K11960]
SOM08_08095: branched-chain amino acid ABC transporter permease [K11961]
urtC (SOM08_16385): (GenBank) urea ABC transporter permease subunit UrtC [K11961]
SOM08_21535: ATP-binding cassette domain-containing protein [K11961]
SOM08_08100: ATP-binding cassette domain-containing protein [K11962]
urtD (SOM08_16380): (GenBank) urea ABC transporter ATP-binding protein UrtD [K11962]
SOM08_08105: ATP-binding cassette domain-containing protein [K11963]
urtE (SOM08_16375): (GenBank) urea ABC transporter ATP-binding subunit UrtE [K11963]
SOM08_21540: ATP-binding cassette domain-containing protein [K11963]
SOM08_11295: extracellular solute-binding protein [K13893]
SOM08_11300: ABC transporter permease subunit [K13894]
SOM08_11305: ABC transporter permease [K13895]
SOM08_11310: dipeptide ABC transporter ATP-binding protein [K13896]
SOM08_10110: zinc ABC transporter substrate-binding protein [K09815]
SOM08_10120: metal ABC transporter permease [K09816]
SOM08_10115: metal ABC transporter ATP-binding protein [K09817; EC 7.2.2.20]
SOM08_13590: energy-coupling factor ABC transporter ATP-binding protein [K02006]
SOM08_18335: ABC transporter permease [K09694]
SOM08_18330: ATP-binding cassette domain-containing protein [K09695]
SOM08_16725: lipoprotein-releasing ABC transporter permease subunit [K09808]
lolD (SOM08_16720): (GenBank) lipoprotein-releasing ABC transporter ATP-binding protein LolD [K09810; EC 7.6.2.-]
lptF (SOM08_12595): (GenBank) LPS export ABC transporter permease LptF [K07091]
lptG (SOM08_12590): (GenBank) LPS export ABC transporter permease LptG [K11720]
lptB (SOM08_01625): (GenBank) LPS export ABC transporter ATP-binding protein [K06861; EC 7.5.2.5]
msbA (SOM08_14050): (GenBank) lipid A export permease/ATP-binding protein MsbA [K11085; EC 7.5.2.6]
SOM08_12350: ATP-binding cassette domain-containing protein [K11004]
SOM08_17320: type I secretion system permease/ATPase [K11004]
SOM08_17800: ABC transporter ATP-binding protein/permease [K24821]
SOM08_10145: MacB family efflux pump subunit [K05685; EC 7.6.2.-]
msr(E) (SOM08_15135): (GenBank) ABC-F type ribosomal protection protein Msr(E) [K18231]
SOM08_04110: ABC transporter ATP-binding protein/permease [K02471]

Name of this pathway: ABC transporters - Hydrogenophaga sp. SNF1
KEGG pathway hydr02010
Class: Environmental Information Processing > Membrane transport

The ATP-binding cassette (ABC) transporters form one of the largest known protein families, and are widespread in bacteria, archaea, and eukaryotes. They couple ATP hydrolysis to active transport of a wide variety of substrates such as ions, sugars, lipids, sterols, peptides, proteins, and drugs. The structure of a prokaryotic ABC transporter usually consists of three components; typically two integral membrane proteins each having six transmembrane segments, two peripheral proteins that bind and hydrolyze ATP, and a periplasmic (or lipoprotein) substrate-binding protein. Many of the genes for the three components form operons as in fact observed in many bacterial and archaeal genomes. On the other hand, in a typical eukaryotic ABC transporter, the membrane spanning protein and the ATP-binding protein are fused, forming a multi-domain protein with the membrane-spanning domain (MSD) and the nucleotide-binding domain (NBD).
